A KEGG organism pathway
Organism: Porphyromonas sp. oral taxon 275 (Prokaryotes > Bacteria > Bacteroidota > Porphyromonas)
Genes are placed on KEGG's reference pathway by orthology. The organism may not use every step.

## Reaction sequence 1 (genes listed for only part of it)
1. Propanoyl-CoA => (S)-Methylmalonyl-CoA. Reaction R01859. No gene is listed for this step.
2. (S)-Methylmalonyl-CoA <=> (R)-Methylmalonyl-CoA. (R)-Methylmalonyl-CoA <=> (S)-Methylmalonyl-CoA (R02765, EC 5.1.99.1). Catalysed by methylmalonyl-CoA/ethylmalonyl-CoA epimerase: mce (J4862_05340).
3. (R)-Methylmalonyl-CoA <=> Succinyl-CoA (R00833, EC 5.4.99.2). Catalysed by methylmalonyl-CoA mutase: scpA (J4862_00695), mutA (J4862_00700).

## Further reactions
Propanoyl phosphate <=> Propanoyl-CoA. Propanoyl-CoA + Orthophosphate <=> Propanoyl phosphate + CoA (R00921, EC 2.3.1.8). Catalysed by phosphate acetyltransferase: pta (J4862_03595).
Thiamin diphosphate + 2-Oxobutanoate => 2-(alpha-Hydroxypropyl)thiamine diphosphate. 2-Oxobutanoate + Thiamin diphosphate <=> 2-(alpha-Hydroxypropyl)thiamine diphosphate + CO2 (R10996, EC 1.2.4.4). Catalysed by 2-oxoisovalerate dehydrogenase E1 component: J4862_04180.
2-(alpha-Hydroxypropyl)thiamine diphosphate + Enzyme N6-(lipoyl)lysine <=> Enzyme N6-(S-propyldihydrolipoyl)lysine + Thiamin diphosphate (R10997, EC 1.2.4.4). Catalysed by 2-oxoisovalerate dehydrogenase E1 component: J4862_04180.
Enzyme N6-(dihydrolipoyl)lysine => Enzyme N6-(lipoyl)lysine. Enzyme N6-(dihydrolipoyl)lysine + NAD+ <=> Enzyme N6-(lipoyl)lysine + NADH + H+ (R07618, EC 1.8.1.4). Catalysed by dihydrolipoyl dehydrogenase: lpdA (J4862_03650), lpdA (J4862_04190).
Propanoate <=> Propanoyl phosphate. ATP + Propanoate <=> ADP + Propanoyl phosphate (R01353, EC 2.7.2.1). Catalysed by acetate kinase: J4862_03600.

The pathway described above: Propanoate metabolism - Porphyromonas sp. oral taxon 275
KEGG pathway porp00640
Class: Metabolism > Carbohydrate metabolism
